One subsystem of EMBL GEMs Hydrogenophaga taeniospiralis NBRC 102512, a genome-scale metabolic model of Hydrogenophaga taeniospiralis NBRC 102512: 10 reactions and 6 genes.
The model file names no subsystems; reactions are grouped by the subsystem or pathway that their identifiers have in BiGG, VMH, KEGG or MetaCyc, so a group may be only a fragment of its pathway.

- H2O + NAD+ + Propanal → 2 H+ + NADH + Propionate (n-C3:0) in the cytosol. Aldehyde dehydrogenase  propanal  NAD, encoded by WP_068171817.1 or WP_068174308.1.
- H2O + NAD+ + Aminoacetaldehyde → Glycine + H+ + NADH in the cytosol. Aldehyde dehydrogenase  aminoacetaldehyde  NAD, encoded by WP_068171817.1 or WP_068174308.1.
- H2O + NAD+ + Hexanal → 2 H+ + Hexanoate (n-C6:0) + NADH in the cytosol. Aldehyde dehydrogenase  hexanal  NAD (EC 1.2.1.3, 1.2.1.36, 1.2.1.48), encoded by WP_068171817.1 or WP_068174308.1.
- H2O + Formamide → Formate + Ammonium in the cytosol. FORAMD (EC 3.5.1.49), no gene assigned.
- D Galactarate → H2O + 5 Dehydro 4 deoxy D glucarate in the cytosol. Galactarate dehydratase (EC 4.2.1.42), encoded by WP_068173723.1.
- 5 Dehydro 4 deoxy D glucarate → Pyruvate + 2 Hydroxy 3 oxopropanoate in the cytosol. 5 dehydro 4 deoxyglucarate aldolase (EC 4.1.2.20), no gene assigned.
- (R)-Glycerate + NAD+ ⇌ H+ + NADH + 2 Hydroxy 3 oxopropanoate in the cytosol. 2 hydroxy 3 oxopropionate reductase  NAD (EC 1.1.1, 1.1.1.60), encoded by WP_068174800.1.
- D-Glucarate → H2O + 5 Dehydro 4 deoxy D glucarate in the cytosol. Glucarate dehydratase (EC 4.2.1.40), encoded by WP_068173722.1.
- ATP + 2-Inosose → ADP + Dihydroxyacetone phosphate + 2 H+ + Malonate semialdehyde in the cytosol. Inositol catabolic reactions  lumped, no gene assigned.
- H2O + Salicin 6-phosphate → D-Glucose 6-phosphate + 2 Hydroxymethyl phenol in the cytosol. Salicin 6 phosphate glucohydrolase (EC 3.2.1.86), encoded by WP_068166814.1.

Genes: WP_068171817.1, WP_068174308.1, WP_068173723.1, WP_068173722.1, WP_068174800.1, WP_068166814.1

Subsystem: Carbohydrates and related molecules